MapMan bin: Carbohydrate metabolism > nucleotide sugar biosynthesis > GDP-L-fucose biosynthesis > salvage biosynthesis > bifunctional L-fucokinase and GDP-L-fucose pyrophosphorylase
Species: Cenchrus purpureus
Database: MapMan bin assignment (PLAZA 5.0)
Identifier: 3.13.2.2.1
Parent bin: Carbohydrate metabolism > nucleotide sugar biosynthesis > GDP-L-fucose biosynthesis > salvage biosynthesis

Genes assigned to this bin (3):
- GWHGAORA025961
- GWHGAORA025991
- GWHGAORA054141
